Methylglyoxal degradation in Nitratireductor basaltis

Class: Secondary metabolite metabolism. Proteins placed by automatic annotation (unreviewed entries).

Sub-pathway: (R)-lactate from methylglyoxal
Step 2 of 2: hydroxyacylglutathione hydrolase (EC 3.1.2.6). Genes: gloB (EL18_03170, A0A084U7H9)
  an S-(2-hydroxyacyl)glutathione + H2O = a 2-hydroxy carboxylate + glutathione + H(+) [RHEA:21864]
